External stimuli response > toxic compounds > arsenic
Zoysia japonica ssp. nagirizaki, MapMan bin assignment (PLAZA 5.0)

Identifier: 26.7.2
Parent bin: External stimuli response > toxic compounds
Child terms with annotated genes: External stimuli response > toxic compounds > arsenic > arsenate reductase (ACR2) (2); External stimuli response > toxic compounds > arsenic > arsenate reductase (HAC) (4); External stimuli response > toxic compounds > arsenic > glutathione-mediated detoxification (4); External stimuli response > toxic compounds > arsenic > vacuolar sequestration (2)

External stimuli response > toxic compounds > arsenic > arsenate reductase (ACR2) (2):
Zjn_sc00102.1.g00710.1.sm.mkhc Zjn_sc00002.1.g17320.1.am.mkhc

External stimuli response > toxic compounds > arsenic > arsenate reductase (HAC) (4):
Zjn_sc00008.1.g00400.1.sm.mkhc, Zjn_sc00037.1.g04290.1.am.mkhc, Zjn_sc00068.1.g03400.1.am.mk, Zjn_sc00152.1.g00070.1.sm.mk

External stimuli response > toxic compounds > arsenic > glutathione-mediated detoxification (4):
Zjn_sc00003.1.g04300.1.am.mk, Zjn_sc00002.1.g05760.1.sm.mkhc, Zjn_sc00043.1.g03700.1.sm.mkhc, Zjn_sc00003.1.g04280.1.sm.mkhc

External stimuli response > toxic compounds > arsenic > vacuolar sequestration (2):
- Zjn_sc00004.1.g10360.1.sm.mkhc
- Zjn_sc00023.1.g03540.1.sm.mkhc
